chronic rhinitis
Mus musculus, Rat Genome Database disease ontology annotations

A rhinitis which is persistent and long-lasting. It may occur with diseases such as syphilis, tuberculosis, rhinoscleroma, rhinosporidiosis, leishmaniasis, blastomycosis, histoplasmosis, and leprosy, all of which are characterized by the formation of inflamed lesions (granulomas) and the destruction of soft tissue, cartilage, and bone. Chronic rhinitis causes nasal obstruction, pus-filled discharge from the nose, and frequent bleeding.

Identifier: DOID:8252
Parent terms: is a rhinitis
Evidence codes: ISO sequence orthology

Genes annotated directly (3):
- Edn1 (endothelin 1): ISO PMID:8845175
- Ghsr (growth hormone secretagogue receptor): ISO from ClinVar PMID:14715843
- Tnfrsf13b (tumor necrosis factor receptor superfamily, member 13b): ISO from ClinVar PMID:16007086
